Organism: Devosia soli. Proteins placed by automatic annotation (unreviewed entries).

Sub-pathway: menaquinol from 1,4-dihydroxy-2-naphthoate
Step 2 of 2: demethylmenaquinone methyltransferase (EC 2.1.1.163); 2-methoxy-6-polyprenyl-1,4-benzoquinol methylase (EC 2.1.1.201). Genes: ubiE (VW35_09140, A0A0F5L8V5)
  a 2-demethylmenaquinol + S-adenosyl-L-methionine = a menaquinol + S-adenosyl-L-homocysteine + H(+) [RHEA:42640]
  a 2-methoxy-6-(all-trans-polyprenyl)benzene-1,4-diol + S-adenosyl-L-methionine = a 5-methoxy-2-methyl-3-(all-trans-polyprenyl)benzene-1,4-diol + S-adenosyl-L-homocysteine + H(+) [RHEA:28286]

Pathway: menaquinone biosynthesis (quinol/quinone metabolism) in Devosia soli.
